Organism: Shinella fusca. Proteins placed by automatic annotation (unreviewed entries).

Sub-pathway: xanthine from guanine
Step 1 of 1: guanine deaminase (EC 3.5.4.3). Genes: HNQ66_002373 (A0A7W7YVM4), HNQ66_001983 (A0A7W8DUH3)
  guanine + H2O + H(+) = xanthine + NH4(+) [RHEA:14665]

Pathway: guanine degradation (purine metabolism) in Shinella fusca.
